Organism: Malus domestica
Source: MapMan bin assignment (PLAZA 5.0)

Genes assigned to this bin (3):
- MD15G1198200
- MD02G1067300
- MD15G1199100

MapMan bin: Protein biosynthesis > aminoacyl-tRNA synthetase activities > arginine-tRNA ligase
Identifier: 17.2.2
Parent bin: Protein biosynthesis > aminoacyl-tRNA synthetase activities
